Organism: Homo sapiens

Components:
RBM25 (RNA-binding protein 25, UniProt P49756)
JMJD6 (Bifunctional arginine demethylase and lysyl-hydroxylase JMJD6, UniProt Q6NYC1)

hu.MAP: huMAP3_04407.1
Evidence: machine learning method evidence used in automatic assertion (ECO:0008004)

Complex: Predicted complex JMJD6-RBM25
Complex Portal accession: CPX-21215